Glycerophospholipid metabolism in Moraxella bovoculi 22581 (part 1 of 2)
Subsystem of AGORA2 Moraxella bovoculi 22581, a genome-scale metabolic model of Moraxella bovoculi 22581, version 2.01. It holds 163 reactions and 15 genes.
Reactions are grouped by the subsystem they have in other AGORA2 strains.

1. 14-methyl-hexa-decanoyl-ACP[acyl-carrier-protein] transferase (AIHPDCOATA), EC 2.3.1.180
   14-methyl-hexa-decanoyl-ACP + CoA <-> acyl carrier protein + fa12coa,Anteiso-C17:0 CoA Anteisoheptadecanoyl-CoA  (cytoplasm)
   Genes: AAX06_RS02580
   MetaNetX MNXR53361

2. 2-methylbutanoyl-CoA[acyl-carrier-protein] transferase (2MBCOATA), EC 2.3.1.180
   2-methylbutanoyl-CoA(4-) + acyl carrier protein <-> 2-methylbutanoyl-ACP,2-methylbutyryl-ACP + CoA  (cytoplasm)
   Genes: AAX06_RS02580
   MetaNetX MNXR53357

3. 12-methyl-tetra-decanoyl-ACP[acyl-carrier-protein] transferase (AIPDCOATA), EC 2.3.1.180
   12-methyl-tetra-decanoyl-ACP + CoA <-> acyl carrier protein + fa4coa,Anteiso-C15:0 CoA Anteisopentadecanoyl-CoA  (cytoplasm)
   Genes: AAX06_RS02580
   MetaNetX MNXR53360

4. 2-methylpropionyl-CoA[acyl-carrier-protein] transferase (IBCOATA), EC 2.3.1.180
   acyl carrier protein + isobutyryl-CoA(4-) <-> 2-methylpropionyl-ACP,isobutyryl-ACP + CoA  (cytoplasm)
   Genes: AAX06_RS02580
   MetaNetX MNXR53359

5. 14-methyl-pentadecanoyl-ACP[acyl-carrier-protein] transferase (IHDCOATA), EC 2.3.1.180
   14-methyl-pentadecanoyl-ACP + CoA <-> acyl carrier protein + fa6coa,Iso-C16:0 CoA Isohexadecanoyl-CoA  (cytoplasm)
   Genes: AAX06_RS02580
   MetaNetX MNXR53365

6. 15-methyl-hexa-decanoyl-ACP[acyl-carrier-protein] transferase (IHPDCOATA), EC 2.3.1.180
   15-methyl-hexa-decanoyl-ACP + CoA <-> acyl carrier protein + fa11coa, Iso-C17:0 CoA Isoheptadecanoyl-CoA  (cytoplasm)
   Genes: AAX06_RS02580
   MetaNetX MNXR53363

7. 13-methyl-tetra-decanoyl-ACP[acyl-carrier-protein] transferase (IPDCOATA), EC 2.3.1.180
   13-methyl-tetra-decanoyl-ACP + CoA <-> acyl carrier protein + fa3coa,Iso-C15:0 CoA Isopentadecanoyl-CoA  (cytoplasm)
   Genes: AAX06_RS02580
   MetaNetX MNXR53362

8. 12-methyl-tridecanoyl-ACP[acyl-carrier-protein] transferase (ITDCOATA), EC 2.3.1.180
   12-methyl-tridecanoyl-ACP + CoA <-> acyl carrier protein + fa1coa,Iso-C14:0 CoA Isotetradecanoyl-CoA  (cytoplasm)
   Genes: AAX06_RS02580
   MetaNetX MNXR53364

9. 3-methylbutanoyl-CoA[acyl-carrier-protein] transferase (IVCOATA), EC 2.3.1.180
   acyl carrier protein + Isovaleryl-CoA <-> 3-methylbutanoyl-ACP,isovaleryl-ACP + CoA  (cytoplasm)
   Genes: AAX06_RS02580
   MetaNetX MNXR53358

10. hexadecanoyl-ACP[acyl-carrier-protein] transferase (PMTCOATA), EC 2.3.1.180
   CoA + Palmitoyl-ACP (n-C16:0ACP) <-> acyl carrier protein + Palmitoyl-CoA (n-C16:0CoA)  (cytoplasm)
   Genes: AAX06_RS02580
   MetaNetX MNXR78083

11. stearyl-ACP[acyl-carrier-protein] transferase (STCOATA), EC 2.3.1.180
   CoA + Octadecanoyl-ACP (n-C18:0ACP) <-> acyl carrier protein + Stearoyl-CoA (n-C18:0CoA)  (cytoplasm)
   Genes: AAX06_RS02580
   MetaNetX MNXR53368

12. tetradecanoyl-ACP[acyl-carrier-protein] transferase (TDCOATA), EC 2.3.1.180
   CoA + Myristoyl-ACP (n-C14:0ACP) <-> acyl carrier protein + Tetradecanoyl-CoA (n-C14:0CoA)  (cytoplasm)
   Genes: AAX06_RS02580
   MetaNetX MNXR53366

13. myristoyl-1-acylglycerol-3-phosphate O-acyltransferase (ACOAAGPAT140), EC 2.3.1.51
   1-tetradecanoyl-sn-glycerol 3-phosphate + Tetradecanoyl-CoA (n-C14:0CoA) -> CoA + 1,2-ditetradecanoyl-sn-glycerol 3-phosphate  (cytoplasm)
   Genes: AAX06_RS08875
   MetaNetX MNXR94333

14. CDP-diacylglycerol synthetase (n-C14:0) (DASYN140), EC 2.7.7.41
   CTP + H+ + 1,2-ditetradecanoyl-sn-glycerol 3-phosphate -> CDP-1,2-ditetradecanoylglycerol + Diphosphate  (cytoplasm)
   Genes: AAX06_RS04535
   MetaNetX MNXR82152

15. Phosphatidylglycerol synthase (n-C14:0) (PGSA140), EC 2.7.8.5
   CDP-1,2-ditetradecanoylglycerol + Glycerol 3-phosphate -> CMP + H+ + Phosphatidylglycerophosphate (ditetradecanoyl, n-C14:0)  (cytoplasm)
   Genes: AAX06_RS10200
   MetaNetX MNXR69693

16. phosphatidylglycerol phosphate phosphatase (n-C14:0) (PGPP140), EC 3.1.3.27
   H2O + Phosphatidylglycerophosphate (ditetradecanoyl, n-C14:0) -> Phosphatidylglycerol (ditetradecanoyl, n-C14:0) + phosphate  (cytoplasm)
   Genes: AAX06_RS00810
   MetaNetX MNXR94243

17. myristoyl-cardiolipin synthase (CLPNS140), EC 2.7.8.-
   2 Phosphatidylglycerol (ditetradecanoyl, n-C14:0) <-> cardiolipin (tetratetradecanoyl, n-C14:0) + Glycerol  (cytoplasm)
   Genes: AAX06_RS11575 or AAX06_RS11570 or AAX06_RS05675
   MetaNetX MNXR94338

18. palmitoyl-cardiolipin synthase (CLPNS160), EC 2.7.8.-
   2 Phosphatidylglycerol (dihexadecanoyl, n-C16:0) <-> cardiolipin (tetrahexadecanoyl, n-C16:0) + Glycerol  (cytoplasm)
   Genes: AAX06_RS05675 or AAX06_RS11575 or AAX06_RS11570
   MetaNetX MNXR80553

19. stearoyl-cardiolipin synthase (CLPNS180), EC 2.7.8.-
   2 Phosphatidylglycerol (dioctadecanoyl, n-C18:0) <-> cardiolipin (tetraoctadecanoyl, n-C18:0) + Glycerol  (cytoplasm)
   Genes: AAX06_RS05675 or AAX06_RS11570 or AAX06_RS11575
   MetaNetX MNXR80555

20. anteisopentadecanoyl-cardiolipin synthase (CLPNSAI15), EC 2.7.8.-
   2 Phosphatidylglycerol (12-methyl-tetradecanoyl, anteiso-C15) <-> cardiolipin (12-methyl-tetradecanoyl, anteiso-C15) + Glycerol  (cytoplasm)
   Genes: AAX06_RS11570 or AAX06_RS11575 or AAX06_RS05675
   MetaNetX MNXR80560

21. anteisoheptadecanoyl-cardiolipin synthase (CLPNSAI17), EC 2.7.8.-
   2 Phosphatidylglycerol (14-methyl-hexadecanoyl, anteiso-C17) <-> cardiolipin (14-methyl-hexadecanoyl, anteiso-C17) + Glycerol  (cytoplasm)
   Genes: AAX06_RS05675 or AAX06_RS11575 or AAX06_RS11570
   MetaNetX MNXR80557

22. isotetradecanoyl-cardiolipin synthase (CLPNSI14), EC 2.7.8.-
   2 Phosphatidylglycerol (12-methyltridecanoyl, iso-C14) <-> cardiolipin (12-methyl-tridecanoyl, iso-C14) + Glycerol  (cytoplasm)
   Genes: AAX06_RS11570 or AAX06_RS11575 or AAX06_RS05675
   MetaNetX MNXR80558

23. isopentadecanoyl-cardiolipin synthase (CLPNSI15), EC 2.7.8.-
   2 Phosphatidylglycerol (13-methyltetradecanoyl, iso-C15) <-> cardiolipin (13-methyl-tetradecanoyl, iso-C15) + Glycerol  (cytoplasm)
   Genes: AAX06_RS05675 or AAX06_RS11570 or AAX06_RS11575
   MetaNetX MNXR80559

24. isohexadecanoyl-cardiolipin synthase (CLPNSI16), EC 2.7.8.-
   2 Phosphatidylglycerol (14-methylpentadecanoyl, iso-C16) <-> cardiolipin (14-methyl-pentadecanoyl, iso-C16) + Glycerol  (cytoplasm)
   Genes: AAX06_RS11575 or AAX06_RS11570 or AAX06_RS05675
   MetaNetX MNXR80561

25. isoheptadecanoyl-cardiolipin synthase (CLPNSI17), EC 2.7.8.-
   2 Phosphatidylglycerol (15-methyl-hexadecanoyl, iso-C17) <-> cardiolipin (15-methyl-hexadecanoyl, iso-C17) + Glycerol  (cytoplasm)
   Genes: AAX06_RS11570 or AAX06_RS11575 or AAX06_RS05675
   MetaNetX MNXR80556

26. Phosphatidylserine syntase (n-C14:0) (PSSA140), EC 2.7.8.8
   CDP-1,2-ditetradecanoylglycerol + L-serine -> CMP + H+ + phosphatidylserine (ditetradecanoyl, n-C14:0)  (cytoplasm)
   Genes: AAX06_RS02895
   MetaNetX MNXR69813

27. Phosphatidylserine decarboxylase (n-C14:0) (PSD140), EC 4.1.1.65
   H+ + phosphatidylserine (ditetradecanoyl, n-C14:0) -> CO2 + phosphatidylethanolamine (ditetradecanoyl, n-C14:0)  (cytoplasm)
   Genes: AAX06_RS10135
   MetaNetX MNXR69802

28. stearoyl-1-acylglycerol-3-phosphate O-acyltransferase (ACOAAGPAT180), EC 2.3.1.51
   1-octadecanoyl-sn-glycerol 3-phosphate + Stearoyl-CoA (n-C18:0CoA) -> CoA + 1,2-dioctadecanoyl-sn-glycerol 3-phosphate  (cytoplasm)
   Genes: AAX06_RS08875
   MetaNetX MNXR94334

29. CDP-diacylglycerol synthetase (n-C18:0) (DASYN180), EC 2.7.7.41
   CTP + H+ + 1,2-dioctadecanoyl-sn-glycerol 3-phosphate -> CDP-1,2-dioctadecanoylglycerol + Diphosphate  (cytoplasm)
   Genes: AAX06_RS04535
   MetaNetX MNXR82154

30. Phosphatidylglycerol synthase (n-C18:0) (PGSA180), EC 2.7.8.5
   CDP-1,2-dioctadecanoylglycerol + Glycerol 3-phosphate -> CMP + H+ + Phosphatidylglycerophosphate (dioctadecanoyl, n-C18:0)  (cytoplasm)
   Genes: AAX06_RS10200
   MetaNetX MNXR69698

31. phosphatidylglycerol phosphate phosphatase (n-C18:0) (PGPP180), EC 3.1.3.27
   H2O + Phosphatidylglycerophosphate (dioctadecanoyl, n-C18:0) -> Phosphatidylglycerol (dioctadecanoyl, n-C18:0) + phosphate  (cytoplasm)
   Genes: AAX06_RS00810
   MetaNetX MNXR69686

32. Phosphatidylserine syntase (n-C18:0) (PSSA180), EC 2.7.8.8
   CDP-1,2-dioctadecanoylglycerol + L-serine -> CMP + H+ + phosphatidylserine (dioctadecanoyl, n-C18:0)  (cytoplasm)
   Genes: AAX06_RS02895
   MetaNetX MNXR69817

33. Phosphatidylserine decarboxylase (n-C18:0) (PSD180), EC 4.1.1.65
   H+ + phosphatidylserine (dioctadecanoyl, n-C18:0) -> CO2 + phosphatidylethanolamine (dioctadecanoyl, n-C18:0)  (cytoplasm)
   Genes: AAX06_RS10135
   MetaNetX MNXR69806

34. palmitoyl-1-acylglycerol-3-phosphate O-acyltransferase (ACOAAGPAT160), EC 2.3.1.51
   1-hexadecanoyl-sn-glycerol 3-phosphate + Palmitoyl-CoA (n-C16:0CoA) -> CoA + 1,2-dihexadecanoyl-sn-glycerol 3-phosphate  (cytoplasm)
   Genes: AAX06_RS08875
   MetaNetX MNXR94332

35. CDP-diacylglycerol synthetase (n-C16:0) (DASYN160), EC 2.7.7.41
   CTP + H+ + 1,2-dihexadecanoyl-sn-glycerol 3-phosphate -> CDP-1,2-dihexadecanoylglycerol + Diphosphate  (cytoplasm)
   Genes: AAX06_RS04535
   MetaNetX MNXR82153

36. Phosphatidylglycerol synthase (n-C16:0) (PGSA160), EC 2.7.8.5
   CDP-1,2-dihexadecanoylglycerol + Glycerol 3-phosphate -> CMP + H+ + Phosphatidylglycerophosphate (dihexadecanoyl, n-C16:0)  (cytoplasm)
   Genes: AAX06_RS10200
   MetaNetX MNXR69695

37. phosphatidylglycerol phosphate phosphatase (n-C16:0) (PGPP160), EC 3.1.3.27
   H2O + Phosphatidylglycerophosphate (dihexadecanoyl, n-C16:0) -> Phosphatidylglycerol (dihexadecanoyl, n-C16:0) + phosphate  (cytoplasm)
   Genes: AAX06_RS00810
   MetaNetX MNXR69683

38. Phosphatidylserine syntase (n-C16:0) (PSSA160), EC 2.7.8.8
   CDP-1,2-dihexadecanoylglycerol + L-serine -> CMP + H+ + phosphatidylserine (dihexadecanoyl, n-C16:0)  (cytoplasm)
   Genes: AAX06_RS02895
   MetaNetX MNXR69815

39. Phosphatidylserine decarboxylase (n-C16:0) (PSD160), EC 4.1.1.65
   H+ + phosphatidylserine (dihexadecanoyl, n-C16:0) -> CO2 + phosphatidylethanolamine (dihexadecanoyl, n-C16:0)  (cytoplasm)
   Genes: AAX06_RS10135
   MetaNetX MNXR69804

40. isotetradecanoyl-1-acylglycerol-3-phosphate O-acyltransferase (ACOAAGPATI14), EC 2.3.1.51
   1-isotetradecanoyl-sn-glycerol 3-phosphate (12-methyl-tridecanoyl, iso-C14) + fa1coa,Iso-C14:0 CoA Isotetradecanoyl-CoA -> CoA + H+ + 1,2-diisotetradecanoyl-sn-glycerol 3-phosphate (12-methyl-tridecanoyl, iso-C14)  (cytoplasm)
   Genes: AAX06_RS08875
   MetaNetX MNXR28673

41. isotetradecanoyl-phosphatidate cytidylyltransferase (DASYNI14), EC 2.7.7.41
   CTP + H+ + 1,2-diisotetradecanoyl-sn-glycerol 3-phosphate (12-methyl-tridecanoyl, iso-C14) -> CDP-1,2-diisotetradecanoylglycerol (12-methyl-tridecanoyl, iso-C14) + Diphosphate  (cytoplasm)
   Genes: AAX06_RS04535
   MetaNetX MNXR80503

42. isotetradecanoyl-CDPdiacylglycerolsn-glycerol-3-phosphate 3-phosphatidyltransferase (PGSAI14), EC 2.7.8.5
   CDP-1,2-diisotetradecanoylglycerol (12-methyl-tridecanoyl, iso-C14) + Glycerol 3-phosphate -> CMP + H+ + Phosphatidylglycerophosphate (12-methyltridecanoyl, iso-C14)  (cytoplasm)
   Genes: AAX06_RS10200
   MetaNetX MNXR28718

43. isotetradecanoyl-Phosphatidylglycerophosphate phosphohydrolase (PGPPI14), EC 3.1.3.27
   H2O + Phosphatidylglycerophosphate (12-methyltridecanoyl, iso-C14) -> Phosphatidylglycerol (12-methyltridecanoyl, iso-C14) + phosphate  (cytoplasm)
   Genes: AAX06_RS00810
   MetaNetX MNXR28724

44. isotetradecanoyl-CDPdiacylglycerol-serine O-phosphatidyltransferase (PSSAI14), EC 2.7.8.8
   CDP-1,2-diisotetradecanoylglycerol (12-methyl-tridecanoyl, iso-C14) + L-serine -> CMP + H+ + Phosphatidylserine (12-methyl-tridecanoyl, iso-C14)  (cytoplasm)
   Genes: AAX06_RS02895
   MetaNetX MNXR28685

45. isotetradecanoyl-phosphatidylserine decarboxylase (PSDI14), EC 4.1.1.65
   H+ + Phosphatidylserine (12-methyl-tridecanoyl, iso-C14) -> CO2 + Phosphatidylethanolamine (12-methyl-tridecanoyl, iso-C14)  (cytoplasm)
   Genes: AAX06_RS10135
   MetaNetX MNXR28691

46. isotetradecanoyl-glycerol-3-phosphate O-acyltransferase (G3PATI14), EC 2.3.1.15
   Glycerol 3-phosphate + H+ + fa1coa,Iso-C14:0 CoA Isotetradecanoyl-CoA -> 1-isotetradecanoyl-sn-glycerol 3-phosphate (12-methyl-tridecanoyl, iso-C14) + CoA  (cytoplasm)
   Genes: AAX06_RS10880
   MetaNetX MNXR28664

47. isopentadecanoyl-1-acylglycerol-3-phosphate O-acyltransferase (ACOAAGPATI15), EC 2.3.1.51
   1-isopentadecanoyl-sn-glycerol 3-phosphate (13-methyl-tetradecanoyl, iso-C15) + fa3coa,Iso-C15:0 CoA Isopentadecanoyl-CoA -> CoA + H+ + 1,2-diisopentadecanoyl-sn-glycerol 3-phosphate (13-methyl-tetradecanoyl, iso-C15)  (cytoplasm)
   Genes: AAX06_RS08875
   MetaNetX MNXR28674

48. isopentadecanoyl-phosphatidate cytidylyltransferase (DASYNI15), EC 2.7.7.41
   CTP + H+ + 1,2-diisopentadecanoyl-sn-glycerol 3-phosphate (13-methyl-tetradecanoyl, iso-C15) -> CDP-1,2-diisopentadecanoylglycerol (13-methyl-tetradecanoyl, iso-C15) + Diphosphate  (cytoplasm)
   Genes: AAX06_RS04535
   MetaNetX MNXR80504

49. isopentadecanoyl-CDPdiacylglycerolsn-glycerol-3-phosphate 3-phosphatidyltransferase (PGSAI15), EC 2.7.8.5
   CDP-1,2-diisopentadecanoylglycerol (13-methyl-tetradecanoyl, iso-C15) + Glycerol 3-phosphate -> CMP + H+ + Phosphatidylglycerophosphate (13-methyltetradecanoyl, iso-C15)  (cytoplasm)
   Genes: AAX06_RS10200
   MetaNetX MNXR28719

50. isopentadecanoyl-Phosphatidylglycerophosphate phosphohydrolase (PGPPI15), EC 3.1.3.27
   H2O + Phosphatidylglycerophosphate (13-methyltetradecanoyl, iso-C15) -> Phosphatidylglycerol (13-methyltetradecanoyl, iso-C15) + phosphate  (cytoplasm)
   Genes: AAX06_RS00810
   MetaNetX MNXR28725

51. isopentadecanoyl-CDPdiacylglycerol-serine O-phosphatidyltransferase (PSSAI15), EC 2.7.8.8
   CDP-1,2-diisopentadecanoylglycerol (13-methyl-tetradecanoyl, iso-C15) + L-serine -> CMP + H+ + Phosphatidylserine (13-methyl-tetradecanoyl, iso-C15)  (cytoplasm)
   Genes: AAX06_RS02895
   MetaNetX MNXR28686

52. isopentadecanoyl-phosphatidylserine decarboxylase (PSDI15), EC 4.1.1.65
   H+ + Phosphatidylserine (13-methyl-tetradecanoyl, iso-C15) -> CO2 + Phosphatidylethanolamine (13-methyl-tetradecanoyl, iso-C15)  (cytoplasm)
   Genes: AAX06_RS10135
   MetaNetX MNXR28692

53. isopentadecanoyl-glycerol-3-phosphate O-acyltransferase (G3PATI15), EC 2.3.1.15
   Glycerol 3-phosphate + H+ + fa3coa,Iso-C15:0 CoA Isopentadecanoyl-CoA -> 1-isopentadecanoyl-sn-glycerol 3-phosphate (13-methyl-tetradecanoyl, iso-C15) + CoA  (cytoplasm)
   Genes: AAX06_RS10880
   MetaNetX MNXR28665

54. isoheptadecanoyl-1-acylglycerol-3-phosphate O-acyltransferase (ACOAAGPATI17), EC 2.3.1.51
   1-isoheptadecanoyl-sn-glycerol 3-phosphate (15-methyl-hexadecanoyl, iso-C17) + fa11coa, Iso-C17:0 CoA Isoheptadecanoyl-CoA -> CoA + 1,2-diisoheptadecanoyl-sn-glycerol 3-phosphate (15-methyl-hexadecanoyl, iso-C17)  (cytoplasm)
   Genes: AAX06_RS08875
   MetaNetX MNXR28672

55. isoheptadecanoyl-phosphatidate cytidylyltransferase (DASYNI17), EC 2.7.7.41
   CTP + H+ + 1,2-diisoheptadecanoyl-sn-glycerol 3-phosphate (15-methyl-hexadecanoyl, iso-C17) -> CDP-1,2-diisoheptadecanoylglycerol (15-methyl-hexadecanoyl, iso-C17) + Diphosphate  (cytoplasm)
   Genes: AAX06_RS04535
   MetaNetX MNXR80501

56. isoheptadecanoyl-CDPdiacylglycerolsn-glycerol-3-phosphate 3-phosphatidyltransferase (PGSAI17), EC 2.7.8.5
   CDP-1,2-diisoheptadecanoylglycerol (15-methyl-hexadecanoyl, iso-C17) + Glycerol 3-phosphate -> CMP + H+ + Phosphatidylglycerophosphate (15-methyl-hexadecanoyl, iso-C17)  (cytoplasm)
   Genes: AAX06_RS10200
   MetaNetX MNXR28716

57. isoheptadecanoyl-Phosphatidylglycerophosphate phosphohydrolase (PGPPI17), EC 3.1.3.27
   H2O + Phosphatidylglycerophosphate (15-methyl-hexadecanoyl, iso-C17) -> Phosphatidylglycerol (15-methyl-hexadecanoyl, iso-C17) + phosphate  (cytoplasm)
   Genes: AAX06_RS00810
   MetaNetX MNXR28722

58. isoheptadecanoyl-CDPdiacylglycerol-serine O-phosphatidyltransferase (PSSAI17), EC 2.7.8.8
   CDP-1,2-diisoheptadecanoylglycerol (15-methyl-hexadecanoyl, iso-C17) + L-serine -> CMP + H+ + Phosphatidylserine (15-methyl-hexadecanoyl, iso-C17)  (cytoplasm)
   Genes: AAX06_RS02895
   MetaNetX MNXR28683

59. isoheptadecanoyl-phosphatidylserine decarboxylase (PSDI17), EC 4.1.1.65
   H+ + Phosphatidylserine (15-methyl-hexadecanoyl, iso-C17) -> CO2 + Phosphatidylethanolamine (15-methyl-hexadecanoyl, iso-C17)  (cytoplasm)
   Genes: AAX06_RS10135
   MetaNetX MNXR28689

60. isoheptadecanoyl-glycerol-3-phosphate O-acyltransferase (G3PATI17), EC 2.3.1.15
   Glycerol 3-phosphate + fa11coa, Iso-C17:0 CoA Isoheptadecanoyl-CoA -> 1-isoheptadecanoyl-sn-glycerol 3-phosphate (15-methyl-hexadecanoyl, iso-C17) + CoA  (cytoplasm)
   Genes: AAX06_RS10880
   MetaNetX MNXR28662

61. isohexadecanoyl-1-acylglycerol-3-phosphate O-acyltransferase (ACOAAGPATI16), EC 2.3.1.51
   1-isohexadecanoyl-sn-glycerol 3-phosphate (14-methyl-pentadecanoyl, iso-C16) + fa6coa,Iso-C16:0 CoA Isohexadecanoyl-CoA -> CoA + H+ + 1,2-diisohexadecanoyl-sn-glycerol 3-phosphate (14-methyl-pentadecanoyl, iso-C16)  (cytoplasm)
   Genes: AAX06_RS08875
   MetaNetX MNXR28676

62. isohexadecanoyl-phosphatidate cytidylyltransferase (DASYNI16), EC 2.7.7.41
   CTP + H+ + 1,2-diisohexadecanoyl-sn-glycerol 3-phosphate (14-methyl-pentadecanoyl, iso-C16) -> CDP-1,2-diisohexadecanoylglycerol (14-methyl-pentadecanoyl, iso-C16) + Diphosphate  (cytoplasm)
   Genes: AAX06_RS04535
   MetaNetX MNXR80506

63. isohexadecanoyl-CDPdiacylglycerolsn-glycerol-3-phosphate 3-phosphatidyltransferase (PGSAI16), EC 2.7.8.5
   CDP-1,2-diisohexadecanoylglycerol (14-methyl-pentadecanoyl, iso-C16) + Glycerol 3-phosphate -> CMP + H+ + Phosphatidylglycerophosphate (14-methylpentadecanoyl, iso-C16)  (cytoplasm)
   Genes: AAX06_RS10200
   MetaNetX MNXR28721

64. isohexadecanoyl-Phosphatidylglycerophosphate phosphohydrolase (PGPPI16), EC 3.1.3.27
   H2O + Phosphatidylglycerophosphate (14-methylpentadecanoyl, iso-C16) -> Phosphatidylglycerol (14-methylpentadecanoyl, iso-C16) + phosphate  (cytoplasm)
   Genes: AAX06_RS00810
   MetaNetX MNXR28727

65. isohexadecanoyl-CDPdiacylglycerol-serine O-phosphatidyltransferase (PSSAI16), EC 2.7.8.8
   CDP-1,2-diisohexadecanoylglycerol (14-methyl-pentadecanoyl, iso-C16) + L-serine -> CMP + H+ + Phosphatidylserine (14-methyl-pentadecanoyl, iso-C16)  (cytoplasm)
   Genes: AAX06_RS02895
   MetaNetX MNXR28688

66. isohexadecanoyl-phosphatidylserine decarboxylase (PSDI16), EC 4.1.1.65
   H+ + Phosphatidylserine (14-methyl-pentadecanoyl, iso-C16) -> CO2 + Phosphatidylethanolamine (14-methyl-pentadecanoyl, iso-C16)  (cytoplasm)
   Genes: AAX06_RS10135
   MetaNetX MNXR28694

67. isohexadecanoyl-glycerol-3-phosphate O-acyltransferase (G3PATI16), EC 2.3.1.15
   Glycerol 3-phosphate + H+ + fa6coa,Iso-C16:0 CoA Isohexadecanoyl-CoA -> 1-isohexadecanoyl-sn-glycerol 3-phosphate (14-methyl-pentadecanoyl, iso-C16) + CoA  (cytoplasm)
   Genes: AAX06_RS10880
   MetaNetX MNXR28667

68. anteisopentadecanoyl-1-acylglycerol-3-phosphate O-acyltransferase (ACOAAGPATAI15), EC 2.3.1.51
   1-anteisopentadecanoyl-sn-glycerol 3-phosphate (12-methyl-tetradecanoyl, anteiso-C15) + fa4coa,Anteiso-C15:0 CoA Anteisopentadecanoyl-CoA -> CoA + H+ + 1,2-dianteisopentadecanoyl-sn-glycerol 3-phosphate (12-methyl-tetradecanoyl, anteiso-C15)  (cytoplasm)
   Genes: AAX06_RS08875
   MetaNetX MNXR28675

69. anteisopentadecanoyl-phosphatidate cytidylyltransferase (DASYNAI15), EC 2.7.7.41
   CTP + H+ + 1,2-dianteisopentadecanoyl-sn-glycerol 3-phosphate (12-methyl-tetradecanoyl, anteiso-C15) -> CDP-1,2-dianteisopentadecanoylglycerol (12-methyl-tetradecanoyl, anteiso-C15) + Diphosphate  (cytoplasm)
   Genes: AAX06_RS04535
   MetaNetX MNXR80505

70. anteisopentadecanoyl-CDPdiacylglycerolsn-glycerol-3-phosphate 3-phosphatidyltransferase (PGSAAI15), EC 2.7.8.5
   CDP-1,2-dianteisopentadecanoylglycerol (12-methyl-tetradecanoyl, anteiso-C15) + Glycerol 3-phosphate -> CMP + H+ + Phosphatidylglycerophosphate (12-methyl-tetradecanoyl, anteiso-C15)  (cytoplasm)
   Genes: AAX06_RS10200
   MetaNetX MNXR28720

71. anteisopentadecanoyl-Phosphatidylglycerophosphate phosphohydrolase (PGPPAI15), EC 3.1.3.27
   H2O + Phosphatidylglycerophosphate (12-methyl-tetradecanoyl, anteiso-C15) -> Phosphatidylglycerol (12-methyl-tetradecanoyl, anteiso-C15) + phosphate  (cytoplasm)
   Genes: AAX06_RS00810
   MetaNetX MNXR28726

72. anteisopentadecanoyl-CDPdiacylglycerol-serine O-phosphatidyltransferase (PSSAAI15), EC 2.7.8.8
   CDP-1,2-dianteisopentadecanoylglycerol (12-methyl-tetradecanoyl, anteiso-C15) + L-serine -> CMP + H+ + Phosphatidylserine (12-methyl-tetradecanoyl, anteiso-C15)  (cytoplasm)
   Genes: AAX06_RS02895
   MetaNetX MNXR28687

73. anteisopentadecanoyl-phosphatidylserine decarboxylase (PSDAI15), EC 4.1.1.65
   H+ + Phosphatidylserine (12-methyl-tetradecanoyl, anteiso-C15) -> CO2 + Phosphatidylethanolamine (12-methyl-tetradecanoyl, anteiso-C15)  (cytoplasm)
   Genes: AAX06_RS10135
   MetaNetX MNXR28693

74. anteisopentadecanoyl-glycerol-3-phosphate O-acyltransferase (G3PATAI15), EC 2.3.1.15
   fa4coa,Anteiso-C15:0 CoA Anteisopentadecanoyl-CoA + Glycerol 3-phosphate + H+ -> 1-anteisopentadecanoyl-sn-glycerol 3-phosphate (12-methyl-tetradecanoyl, anteiso-C15) + CoA  (cytoplasm)
   Genes: AAX06_RS10880
   MetaNetX MNXR28666

75. anteisoheptadecanoyl-1-acylglycerol-3-phosphate O-acyltransferase (ACOAAGPATAI17), EC 2.3.1.51
   1-anteisoheptadecanoyl-sn-glycerol 3-phosphate (14-methyl-hexadecanoyl, anteiso-C17) + fa12coa,Anteiso-C17:0 CoA Anteisoheptadecanoyl-CoA -> CoA + 1,2-dianteisoheptadecanoyl-sn-glycerol 3-phosphate (14-methyl-hexadecanoyl, anteiso-C17)  (cytoplasm)
   Genes: AAX06_RS08875
   MetaNetX MNXR28671

76. anteisoheptadecanoyl-phosphatidate cytidylyltransferase (DASYNAI17), EC 2.7.7.41
   CTP + H+ + 1,2-dianteisoheptadecanoyl-sn-glycerol 3-phosphate (14-methyl-hexadecanoyl, anteiso-C17) -> CDP-1,2-dianteisoheptadecanoylglycerol (14-methyl-hexadecanoyl, anteiso-C17) + Diphosphate  (cytoplasm)
   Genes: AAX06_RS04535
   MetaNetX MNXR80502

77. anteisoheptadecanoyl-CDPdiacylglycerolsn-glycerol-3-phosphate 3-phosphatidyltransferase (PGSAAI17), EC 2.7.8.5
   CDP-1,2-dianteisoheptadecanoylglycerol (14-methyl-hexadecanoyl, anteiso-C17) + Glycerol 3-phosphate -> CMP + H+ + Phosphatidylglycerophosphate (14-methyl-hexadecanoyl, anteiso-C17)  (cytoplasm)
   Genes: AAX06_RS10200
   MetaNetX MNXR28717

78. anteisoheptadecanoyl-Phosphatidylglycerophosphate phosphohydrolase (PGPPAI17), EC 3.1.3.27
   H2O + Phosphatidylglycerophosphate (14-methyl-hexadecanoyl, anteiso-C17) -> Phosphatidylglycerol (14-methyl-hexadecanoyl, anteiso-C17) + phosphate  (cytoplasm)
   Genes: AAX06_RS00810
   MetaNetX MNXR28723